Tricarboxylic acid cycle in Decorospora gaudefroyi

Class: Carbohydrate metabolism. Proteins placed by automatic annotation (unreviewed entries).

Sub-pathway: succinate from succinyl-CoA (ligase route)
Step 1 of 1: succinate--CoA ligase (ADP-forming) (EC 6.2.1.5). Genes: BDW02DRAFT_572757 (A0A6A5K7V8), BDW02DRAFT_631389 (A0A6A5KAE0)
  succinate + ATP + CoA = succinyl-CoA + ADP + phosphate [RHEA:17661]

Sub-pathway: fumarate from succinate (eukaryal route)
Step 1 of 1: succinate dehydrogenase (EC 1.3.5.1). Genes: BDW02DRAFT_570474 (A0A6A5KDG6), BDW02DRAFT_14338 (A0A6A5KXB3)
  a quinone + succinate = fumarate + a quinol [RHEA:40523]
